Organism: Cajanus cajan
Source: PlantRegMap
Method: promoter motif matches that lie in conserved elements or pass the FunTFBS conservation filter

Targets with a functional binding site (FunTFBS) (48):
C.cajan_00393, C.cajan_01640, C.cajan_02073, C.cajan_03207, C.cajan_03781, C.cajan_05123, C.cajan_08162, C.cajan_08731, C.cajan_08897, C.cajan_09016, C.cajan_09589, C.cajan_09911, C.cajan_10267, C.cajan_10450, C.cajan_10967, C.cajan_11059, C.cajan_11952, C.cajan_12580, C.cajan_13519, C.cajan_13557, C.cajan_18166, C.cajan_18657, C.cajan_19276, C.cajan_19653, C.cajan_21681,
C.cajan_22992, C.cajan_23268, C.cajan_23805, C.cajan_25208, C.cajan_25482, C.cajan_26506, C.cajan_27923, C.cajan_28350, C.cajan_33472, C.cajan_36290, C.cajan_36621, C.cajan_37606, C.cajan_38419, C.cajan_39566, C.cajan_39664, C.cajan_39979, C.cajan_40191, C.cajan_40482, C.cajan_40512, C.cajan_44297, C.cajan_45410, C.cajan_45929, C.cajan_48226

Targets with a motif in a conserved element (303):
C.cajan_00170, C.cajan_00389, C.cajan_00545, C.cajan_00687, C.cajan_00820, C.cajan_00976, C.cajan_01440, C.cajan_01582, C.cajan_01636, C.cajan_01700, C.cajan_01944, C.cajan_02297, C.cajan_02309, C.cajan_02331, C.cajan_02451, C.cajan_02455, C.cajan_02493, C.cajan_02642, C.cajan_02667, C.cajan_02934, C.cajan_03163, C.cajan_03630, C.cajan_03647, C.cajan_03823, C.cajan_03921,
C.cajan_04032, C.cajan_04073, C.cajan_04391, C.cajan_04634, C.cajan_05218, C.cajan_05264, C.cajan_05307, C.cajan_05335, C.cajan_05349, C.cajan_05520, C.cajan_05630, C.cajan_05678, C.cajan_06027, C.cajan_06715, C.cajan_06841, C.cajan_06969, C.cajan_07237, C.cajan_07275, C.cajan_07397, C.cajan_07410, C.cajan_07476, C.cajan_07485, C.cajan_07555, C.cajan_08103, C.cajan_08166,
C.cajan_08167, C.cajan_08420, C.cajan_08498, C.cajan_08637, C.cajan_08651, C.cajan_08739, C.cajan_08789, C.cajan_09190, C.cajan_09428, C.cajan_09450, C.cajan_09541, C.cajan_09638, C.cajan_09718, C.cajan_09785, C.cajan_09803, C.cajan_09859, C.cajan_09887, C.cajan_10254, C.cajan_10287, C.cajan_10288, C.cajan_10508, C.cajan_10648, C.cajan_10674, C.cajan_10863, C.cajan_11111,
C.cajan_11750, C.cajan_11762, C.cajan_11791, C.cajan_11835, C.cajan_12057, C.cajan_12240, C.cajan_12242, C.cajan_12250, C.cajan_12291, C.cajan_12321, C.cajan_12353, C.cajan_12486, C.cajan_12541, C.cajan_13001, C.cajan_13006, C.cajan_13271, C.cajan_13420, C.cajan_13558, C.cajan_13601, C.cajan_13678, C.cajan_13754, C.cajan_13797, C.cajan_13800, C.cajan_13932, C.cajan_13954,
C.cajan_14053, C.cajan_14055, C.cajan_14464, C.cajan_14482, C.cajan_14488, C.cajan_14512, C.cajan_15229, C.cajan_15437, C.cajan_15470, C.cajan_15588, C.cajan_15623, C.cajan_15864, C.cajan_15869, C.cajan_16236, C.cajan_16246, C.cajan_16395, C.cajan_16456, C.cajan_16634, C.cajan_16751, C.cajan_17055, C.cajan_17137, C.cajan_17223, C.cajan_17526, C.cajan_17720, C.cajan_17734,
C.cajan_17849, C.cajan_17985, C.cajan_18017, C.cajan_18074, C.cajan_18317, C.cajan_18335, C.cajan_18393, C.cajan_18536, C.cajan_18847, C.cajan_18871, C.cajan_19119, C.cajan_19243, C.cajan_19721, C.cajan_20126, C.cajan_20130, C.cajan_20295, C.cajan_20621, C.cajan_20714, C.cajan_20739, C.cajan_20987, C.cajan_21014, C.cajan_21145, C.cajan_21269, C.cajan_21481, C.cajan_21490,
C.cajan_21510, C.cajan_21667, C.cajan_21705, C.cajan_21731, C.cajan_21779, C.cajan_22161, C.cajan_22171, C.cajan_22178, C.cajan_22331, C.cajan_22419, C.cajan_22459, C.cajan_22524, C.cajan_22694, C.cajan_22831, C.cajan_22850, C.cajan_22921, C.cajan_22952, C.cajan_23086, C.cajan_23837, C.cajan_23926, C.cajan_23933, C.cajan_23954, C.cajan_24092, C.cajan_24294, C.cajan_24311,
C.cajan_24673, C.cajan_24759, C.cajan_24860, C.cajan_24875, C.cajan_25017, C.cajan_25091, C.cajan_25170, C.cajan_25279, C.cajan_25665, C.cajan_25827, C.cajan_25851, C.cajan_26126, C.cajan_26131, C.cajan_26164, C.cajan_26509, C.cajan_26802, C.cajan_26839, C.cajan_26887, C.cajan_26993, C.cajan_27137, C.cajan_27138, C.cajan_27224, C.cajan_27319, C.cajan_27683, C.cajan_27774,
C.cajan_27906, C.cajan_28023, C.cajan_28159, C.cajan_28179, C.cajan_28779, C.cajan_28822, C.cajan_28955, C.cajan_28963, C.cajan_29166, C.cajan_29255, C.cajan_29264, C.cajan_29310, C.cajan_29435, C.cajan_29535, C.cajan_29609, C.cajan_29872, C.cajan_29926, C.cajan_30148, C.cajan_30155, C.cajan_30160, C.cajan_30206, C.cajan_30347, C.cajan_30378, C.cajan_30494, C.cajan_31046,
C.cajan_31088, C.cajan_31230, C.cajan_31381, C.cajan_31635, C.cajan_31729, C.cajan_31922, C.cajan_32195, C.cajan_32351, C.cajan_32390, C.cajan_32656, C.cajan_33304, C.cajan_33330, C.cajan_33423, C.cajan_33503, C.cajan_33564, C.cajan_33578, C.cajan_34109, C.cajan_34931, C.cajan_35342, C.cajan_35489, C.cajan_35995, C.cajan_36040, C.cajan_36156, C.cajan_36352, C.cajan_36382,
C.cajan_36558, C.cajan_36657, C.cajan_36787, C.cajan_37140, C.cajan_37518, C.cajan_37552, C.cajan_37579, C.cajan_37634, C.cajan_37738, C.cajan_37790, C.cajan_38058, C.cajan_38059, C.cajan_38089, C.cajan_38150, C.cajan_38316, C.cajan_38404, C.cajan_38450, C.cajan_38514, C.cajan_38596, C.cajan_38775, C.cajan_38793, C.cajan_38993, C.cajan_39057, C.cajan_39260, C.cajan_39777,
C.cajan_39972, C.cajan_40005, C.cajan_40198, C.cajan_40516, C.cajan_41076, C.cajan_41467, C.cajan_41558, C.cajan_41809, C.cajan_41925, C.cajan_42227, C.cajan_42716, C.cajan_42781, C.cajan_43350, C.cajan_43528, C.cajan_43623, C.cajan_43735, C.cajan_44106, C.cajan_44141, C.cajan_44260, C.cajan_44559, C.cajan_45451, C.cajan_45458, C.cajan_45571, C.cajan_46468, C.cajan_46614,
C.cajan_46650, C.cajan_47472, C.cajan_47725

Regulon: C.cajan_20351 targets
